DTTP biosynthesis in Leptosomus discolor

Class: Pyrimidine metabolism. Proteins placed by automatic annotation (unreviewed entries).

Member: thymidylate synthase (EC 2.1.1.45). Genes: N330_14511 (A0A091PE57)
  dUMP + (6R)-5,10-methylene-5,6,7,8-tetrahydrofolate = 7,8-dihydrofolate + dTMP [RHEA:12104]
